Organism: Lotus japonicus
Source: MapMan bin assignment (MapMan store resource 543)

Genes assigned to this bin (4):
lotjagi2g1v0453900, lotjagi1g1v0443200, lotjagi4g1v0398900, lotjagi4g1v0398700

MapMan bin: Cellular respiration > oxidative phosphorylation > cytochrome c oxidase complex > accessory assembly components > metallochaperone component HCC/SCO1
Identifier: 2.4.5.3.9
Parent bin: Cellular respiration > oxidative phosphorylation > cytochrome c oxidase complex > accessory assembly components
